Adenosylcobalamin biosynthesis in Dyella japonica A8

Class: Cofactor biosynthesis. Proteins placed by automatic annotation (unreviewed entries).

Sub-pathway: cob(II)yrinate a,c-diamide from sirohydrochlorin (anaerobic route)
Step 10 of 10: cobyrinate a,c-diamide synthase (glutamine-hydrolyzing) (EC 6.3.5.11). Genes: cbiA (HY57_07000, A0A075JZU1)
  cob(II)yrinate + 2 L-glutamine + 2 ATP + 2 H2O = cob(II)yrinate a,c diamide + 2 L-glutamate + 2 ADP + 2 phosphate + 2 H(+) [RHEA:26289]

Sub-pathway: adenosylcobalamin from cob(II)yrinate a,c-diamide
Step 2 of 7: corrinoid adenosyltransferase (EC 2.5.1.17). Genes: HY57_06995 (A0A075JY68), HY57_06400 (A0A075K428)
  2 cob(II)alamin + reduced [electron-transfer flavoprotein] + 2 ATP = 2 adenosylcob(III)alamin + 2 triphosphate + oxidized [electron-transfer flavoprotein] + 3 H(+) [RHEA:28671]
  2 cob(II)yrinate a,c diamide + reduced [electron-transfer flavoprotein] + 2 ATP = 2 adenosylcob(III)yrinate a,c-diamide + 2 triphosphate + oxidized [electron-transfer flavoprotein] + 3 H(+) [RHEA:11528]
Step 5 of 7: adenosylcobinamide-phosphate guanylyltransferase (EC 2.7.7.62); adenosylcobinamide kinase (EC 2.7.1.156). Genes: HY57_07020 (A0A075JY74)
  adenosylcob(III)inamide phosphate + GTP + H(+) = adenosylcob(III)inamide-GDP + diphosphate [RHEA:22712]
  adenosylcob(III)inamide + ATP = adenosylcob(III)inamide phosphate + ADP + H(+) [RHEA:15769]
  adenosylcob(III)inamide + GTP = adenosylcob(III)inamide phosphate + GDP + H(+) [RHEA:15765]
Step 7 of 7: adenosylcobinamide-GDP ribazoletransferase (EC 2.7.8.26). Genes: cobS (HY57_07035, A0A075JYL4)
  alpha-ribazole 5'-phosphate + adenosylcob(III)inamide-GDP = adenosylcob(III)alamin 5'-phosphate + GMP + H(+) [RHEA:23560]
  alpha-ribazole + adenosylcob(III)inamide-GDP = adenosylcob(III)alamin + GMP + H(+) [RHEA:16049]

Not placed at a step:
Member: threonine-phosphate decarboxylase (EC 4.1.1.81). Genes: HY57_07010 (A0A075JYK9)
  O-phospho-L-threonine + H(+) = (R)-1-aminopropan-2-yl phosphate + CO2 [RHEA:11492]
Other members. Genes: HY57_03980 (A0A075JX42), cobQ (HY57_07015, A0A075JZN9), cobD (HY57_07005, A0A075K4D6)
